MapMan bin: RNA processing > RNA modification > tRNA methylation > TRM11-TRM112 tRNA guanosine-methyltransferase complex
Species: Spirodela polyrhiza
Database: MapMan bin assignment (PLAZA 5.0)
Identifier: 16.5.7.5
Parent bin: RNA processing > RNA modification > tRNA methylation
Child terms with annotated genes: RNA processing > RNA modification > tRNA methylation > TRM11-TRM112 tRNA guanosine-methyltransferase complex > component TRM11 (1); RNA processing > RNA modification > tRNA methylation > TRM11-TRM112 tRNA guanosine-methyltransferase complex > component TRM112 (1)

RNA processing > RNA modification > tRNA methylation > TRM11-TRM112 tRNA guanosine-methyltransferase complex > component TRM11 (1):
- Spipo4G0090400

RNA processing > RNA modification > tRNA methylation > TRM11-TRM112 tRNA guanosine-methyltransferase complex > component TRM112 (1):
- Spipo2G0042900
